Viral life cycle - HIV-1 - Leucoraja erinaceus (little skate)
KEGG pathway leri03250
Organism: Leucoraja erinaceus (little skate) (Eukaryotes > Animals > other Vertebrates > Cartilaginous fishes)
Projected from a reference pathway through KEGG orthologs, so not all of it need apply to this organism.
Class: Genetic Information Processing > Information processing in viruses

[Interactions and regulation (reference wiring, genes placed by orthology)]
- hgs binds tsg101a.
- 129712900 [PPIA]/129712901 [PPIA]/129713413 [PPIA] binds tnpo3/129713964 [TRPO3].
- tnpo3/129713964 [TRPO3] binds cpsf6/129705788 [CPSF6_7].
- cpsf6/129705788 [CPSF6_7] binds tnpo3/129713964 [TRPO3].
- tnpo3/129713964 [TRPO3] binds 129712900 [PPIA]/129712901 [PPIA]/129713413 [PPIA].
- ran binds 129700020 [XPO1].
- aff4 binds cdk9, ccnt2a, ell2/ell/129712542 [ELL] and mllt3/129710922 [MLLT1_3].
- cdk9 phosphorylates nelfa/nelfb/nelfcd and supt4h1/supt5h.

[Genes]
- furina (129713519): furin (paired basic amino acid cleaving enzyme) a [K01349; EC 3.4.21.75]
- cdk9 (129711979): cyclin-dependent kinase 9 isoform X1 [K02211; EC 2.7.11.22, 2.7.11.23]
- 129712900: peptidyl-prolyl cis-trans isomerase-like [K03767; EC 5.2.1.8]
- 129712901: uncharacterized protein LOC129712901 [K03767; EC 5.2.1.8]
- 129713413: peptidyl-prolyl cis-trans isomerase-like [K03767; EC 5.2.1.8]
- 129710841: LOW QUALITY PROTEIN: C-C chemokine receptor type 4-like [K04180]
- 129699042: C-X-C chemokine receptor type 4-like [K04189]
- 129706899: CREB-binding protein-like isoform X1 [K04498; EC 2.3.1.48]
- ep300b (129713867): histone acetyltransferase p300 isoform X1 [K04498; EC 2.3.1.48]
- kat2b (129709808): LOW QUALITY PROTEIN: histone acetyltransferase KAT2B [K06062; EC 2.3.1.48]
- kat2a (129710198): histone acetyltransferase KAT2A [K06062; EC 2.3.1.48]
- ran (129709271): GTP-binding nuclear protein Ran [K07936]
- pin1 (129714489): peptidyl-prolyl cis-trans isomerase NIMA-interacting 1 [K09578; EC 5.2.1.8]
- map1b (129695330): microtubule-associated protein 1 [K10429]
- 129710929: microtubule-associated protein 1 [K10429]
- map1aa (129713503): microtubule-associated protein 1 [K10429]
- 129709487: SWI/SNF-related matrix-associated actin-dependent regulator of chromatin subfamily B member 1 [K11648]
- ranbp2 (129698157): E3 SUMO-protein ligase RanBP2 [K12172; EC 2.3.2.-]
- hgs (129708195): hepatocyte growth factor-regulated tyrosine kinase substrate [K12182]
- tsg101a (129705805): tumor susceptibility 101a [K12183]
- chmp4ba (129707333): charged multivesicular body protein 4b isoform X1 [K12194]
- chmp6b (129708214): charged multivesicular body protein 6 [K12195]
- 129711555: vacuolar protein sorting-associated protein 4B-like [K12196]
- 129715074: vacuolar protein sorting-associated protein 4A [K12196]
- pdcd6ip (129696180): programmed cell death 6-interacting protein isoform X1 [K12200]
- 129700020: exportin-1-like [K14290]
- nup153 (129708664): nuclear pore complex protein Nup153 [K14296]
- 129705788: cleavage and polyadenylation specificity factor subunit 6/7 [K14398]
- cpsf6 (129706419): cleavage and polyadenylation specificity factor subunit 6/7 [K14398]
- 129702986: interferon-induced GTP-binding protein Mx3-like [K14754]
- 129702988: interferon-induced GTP-binding protein Mx3-like [K14754]
- 129702992: LOW QUALITY PROTEIN: interferon-induced GTP-binding protein Mx3-like [K14754]
- supt4h1 (129710774): transcription elongation factor SPT4 [K15171]
- supt5h (129714238): transcription elongation factor SPT5 [K15172]
- nelfa (129708676): negative elongation factor A [K15179]
- nelfb (129711819): negative elongation factor B [K15180]
- nelfcd (129707194): negative elongation factor C/D [K15181]
- ell2 (129695882): RNA polymerase II elongation factor ELL [K15183]
- ell (129711046): RNA polymerase II elongation factor ELL [K15183]
- 129712542: RNA polymerase II elongation factor ELL [K15183]
- aff4 (129701846): AF4/FMR2 family member 4 [K15185]
- mllt3 (129695634): YEATS domain-containing protein 1/3 [K15187]
- 129710922: YEATS domain-containing protein 1/3 [K15187]
- ccnt2a (129699031): cyclin T [K15188]
- tnpo3 (129707872): transportin-3 [K15436]
- 129713964: transportin-3 [K15436]
- 129704434: protein bicaudal D [K18739]
- bicd1a (129706154): protein bicaudal D [K18739]
- 129707304: deoxynucleoside triphosphate triphosphohydrolase SAMHD1-like [K22544; EC 3.1.5.-]
- 129707305: deoxynucleoside triphosphate triphosphohydrolase SAMHD1-like [K22544; EC 3.1.5.-]
- 129707306: deoxynucleoside triphosphate triphosphohydrolase SAMHD1-like isoform X1 [K22544; EC 3.1.5.-]
- 129695565: PC4 and SFRS1-interacting protein [K25057]
- serinc5 (129694980): serine incorporator 5 [K25655]
- 129707475: serine incorporator 3 [K25661]
- mdfic (129706519): MyoD family inhibitor domain-containing protein [K27688]
